Organism: Zoysia japonica ssp. nagirizaki
Source: MapMan bin assignment (PLAZA 5.0)

Genes assigned to this bin (2):
- Zjn_sc00022.1.g03770.1.sm.mkhc
- Zjn_sc00007.1.g07260.1.am.mkhc

MapMan bin: Amino acid metabolism > biosynthesis > glutamate family > glutamate-derived amino acids > arginine > carbamoyl phosphate synthetase heterodimer > small subunit
Identifier: 4.1.1.1.2.1.2
Parent bin: Amino acid metabolism > biosynthesis > glutamate family > glutamate-derived amino acids > arginine > carbamoyl phosphate synthetase heterodimer
